Organism: Amborella trichopoda
Source: MapMan bin assignment (PLAZA 5.0)

Genes assigned to this bin (1):
- ATR0661G181

MapMan bin: Carbohydrate metabolism > starch metabolism > biosynthesis > plastidial phosphoglucomutase
Identifier: 3.2.2.2
Parent bin: Carbohydrate metabolism > starch metabolism > biosynthesis
